Fatty acid biosynthesis in Desulfococcus multivorans DSM 2059

Class: Lipid metabolism. Proteins placed by automatic annotation (unreviewed entries).

Member: beta-ketoacyl-[acyl-carrier-protein] synthase III (EC 2.3.1.180). Genes: fabH (dsmv_3818, S7U4L7)
  malonyl-[ACP] + acetyl-CoA + H(+) = 3-oxobutanoyl-[ACP] + CO2 + CoA [RHEA:12080]
Member: 3-oxoacyl-[acyl-carrier-protein] reductase (EC 1.1.1.100). Genes: dsmv_2217 (S7V3V7)
  a (3R)-hydroxyacyl-[ACP] + NADP(+) = a 3-oxoacyl-[ACP] + NADPH + H(+) [RHEA:17397]
Member: beta-ketoacyl-[acyl-carrier-protein] synthase I (EC 2.3.1.41); beta-ketoacyl-[acyl-carrier-protein] synthase II (EC 2.3.1.179). Genes: dsmv_2215 (S7TVY6)
  a fatty acyl-[ACP] + malonyl-[ACP] + H(+) = a 3-oxoacyl-[ACP] + holo-[ACP] + CO2 [RHEA:22836]
  (9Z)-hexadecenoyl-[ACP] + malonyl-[ACP] + H(+) = 3-oxo-(11Z)-octadecenoyl-[ACP] + holo-[ACP] + CO2 [RHEA:55040]
Other members. Genes: acpP (dsmv_2216, S7V9N6)
